A KEGG organism pathway
Organism: Synechocystis sp. PCC 6803 (Prokaryotes > Bacteria > Cyanobacteriota > Synechocystis)
The steps and any description are KEGG's general ones. This genome's genes are matched to them by orthology.

Reactions:
  1D-myo-Inositol 3-phosphate => myo-Inositol. 1D-myo-Inositol 3-phosphate + H2O <=> myo-Inositol + Orthophosphate (R01187, EC 3.1.3.25). Catalysed by myo-inositol-1(or 4)-monophosphatase: suhB (MYO_116880), MYO_129730.
  Inositol 1-phosphate => myo-Inositol. Inositol 1-phosphate + H2O <=> myo-Inositol + Orthophosphate (R01185, EC 3.1.3.25). Catalysed by myo-inositol-1(or 4)-monophosphatase: suhB, MYO_129730.
  Glycerone phosphate => D-Glyceraldehyde 3-phosphate. D-Glyceraldehyde 3-phosphate <=> Glycerone phosphate (R01015, EC 5.3.1.1). Catalysed by triosephosphate isomerase (TIM): tpi (MYO_122000).
  myo-Inositol 4-phosphate => myo-Inositol. myo-Inositol 4-phosphate + H2O <=> myo-Inositol + Orthophosphate (R01186, EC 3.1.3.25). Catalysed by myo-inositol-1(or 4)-monophosphatase: suhB, MYO_129730.

This pathway is Inositol phosphate metabolism - Synechocystis sp. PCC 6803.
KEGG pathway syz00562
Class: Metabolism > Carbohydrate metabolism
